A KEGG organism pathway
Organism: Lysobacter auxotrophicus (Prokaryotes > Bacteria > other Gammaproteobacteria > Lysobacter)
Genes are placed on KEGG's reference pathway by orthology. The organism may not use every step.

Reactions
* di-trans,poly-cis-Undecaprenyl diphosphate => di-trans,poly-cis-Undecaprenyl phosphate. di-trans,poly-cis-Undecaprenyl diphosphate + H2O <=> di-trans,poly-cis-Undecaprenyl phosphate + Orthophosphate (R05627, EC 3.6.1.27). Catalysed by undecaprenyl-diphosphatase: LA521A_36300; undecaprenyl-diphosphatase: LA521A_24940.
* UDP-D-glucose + 1,2-Diacyl-sn-glycerol => alpha-Glc-DAG. UDP-D-glucose + 1,2-Diacyl-sn-glycerol <=> UDP + alpha-Glc-DAG (R12902, EC 2.4.1.337). Catalysed by 1,2-diacylglycerol 3-alpha-glucosyltransferase: LA521A_19850.

Name of this pathway: Teichoic acid biosynthesis - Lysobacter auxotrophicus
KEGG pathway laux00552
Class: Metabolism > Glycan biosynthesis and metabolism
